Organism: Monilinia laxa. Proteins placed by automatic annotation (unreviewed entries).

Sub-pathway: D-glucuronate from myo-inositol
Step 1 of 1: inositol oxygenase (EC 1.13.99.1). Genes: EYC80_005919 (A0A5N6KFH7)
  myo-inositol + O2 = D-glucuronate + H2O + H(+) [RHEA:23696]

Pathway: myo-inositol degradation into D-glucuronate (polyol metabolism) in Monilinia laxa.
